FAD biosynthesis in Desulfobacca acetoxidans DSM 11109

Class: Cofactor biosynthesis. Proteins placed by automatic annotation (unreviewed entries).

Sub-pathway: FAD from FMN
Step 1 of 1: FAD synthase (EC 2.7.7.2); riboflavin kinase (EC 2.7.1.26). Genes: Desac_2284 (F2NFI9)
  FMN + ATP + H(+) = FAD + diphosphate [RHEA:17237]
  riboflavin + ATP = FMN + ADP + H(+) [RHEA:14357]
